Photosynthesis > photophosphorylation > chlororespiration > NADH dehydrogenase-like (NDH) complex > assembly and maintenance > assembly factor (CRR1)
Oryza sativa ssp. japonica, MapMan bin assignment (PLAZA 5.0)

Identifier: 1.1.8.1.6.3
Parent bin: Photosynthesis > photophosphorylation > chlororespiration > NADH dehydrogenase-like (NDH) complex > assembly and maintenance

Genes assigned to this bin (2):
- LOC4331417 (dihydrodipicolinate reductase-like protein CRR1, chloroplastic)
- Os03g0117000
